# Klebsiella quasipneumoniae KW4

Carbohydrate-active enzymes of this genome, by CAZy family (locus or protein name [GenBank protein]).
Taxonomy ID: 1463165
Lineage: cellular organisms; Bacteria; Pseudomonadati; Pseudomonadota; Gammaproteobacteria; Enterobacterales; Enterobacteriaceae; Klebsiella; Klebsiella pneumoniae complex
Glycoside Hydrolases (GH) in 68 proteins; GlycosylTransferases (GT) in 47 proteins; Polysaccharide Lyases (PL) in 1 proteins; Carbohydrate Esterases (CE) in 5 proteins; Carbohydrate-Binding Modules (CBM) in 14 proteins

GH1 (9): NWT71_17510 [UVG29573.1]; NWT71_13990 [UVG28947.1]; NWT71_03820 [UVG31707.1]; NWT71_06790 [UVG32244.1]; NWT71_11770 [UVG33141.1]; NWT71_05175 [UVG31956.1]; NWT71_05090 [UVG31939.1]; NWT71_08000 (AscB) [UVG32466.1]; NWT71_04320 [UVG31794.1]
GH2 (2): NWT71_13530 [UVG28863.1]; NWT71_14765 [UVG29081.1]
GH3 (3): NWT71_16195 (NagZ) [UVG29333.1]; NWT71_08040 (BglX) [UVG32474.1]; NWT71_05660 [UVG32040.1]
GH4 (6): NWT71_13905 [UVG28935.1]; NWT71_14830 [UVG29093.1]; NWT71_15205 [UVG29160.1]; NWT71_00100 [UVG31022.1]; NWT71_23545 [UVG30673.1]; NWT71_00430 [UVG31083.1]
GH5+CBM35 (1): NWT71_05085 [UVG31938.1]
GH8 (2): NWT71_01100 (BcsZ) [UVG31204.1]; NWT71_01060 [UVG31196.1]
GH13 (4): NWT71_12385 [UVG33254.1]; NWT71_22905 (TreC) [UVG30557.1]; NWT71_00830 [UVG31155.1]; NWT71_09285 (AmyA) [UVG32695.1]
GH18 (1): NWT71_15380 [UVG29192.1]
GH19 (2): NWT71_11525 (fragment) [UVG33095.1]; NWT71_11515 (fragment) [UVG33093.1]
GH23 (5): NWT71_03545 (MltC) [UVG33380.1]; NWT71_09965 (EmtA) [UVG32813.1]; NWT71_06395 (MltF) [UVG32168.1]; NWT71_23795 [UVG30717.1]; NWT71_21920 (SltY) [UVG30379.1]
GH23+CBM50+CBM50 (1): NWT71_20690 (MltD) [UVG30153.1]
GH24 (1): NWT71_05975 [UVG32098.1]
GH31 (1): NWT71_17485 [UVG29569.1]
GH32 (2): NWT71_04255 [UVG33389.1]; NWT71_19225 [UVG29881.1]
GH33 (1): NWT71_13645 [UVG28884.1]
GH36 (1): NWT71_24970 [UVG30921.1]
GH37 (2): NWT71_01160 [UVG31216.1]; NWT71_09975 [UVG32815.1]
GH42 (2): NWT71_19635 [UVG29957.1]; NWT71_23075 [UVG30590.1]
GH43 (1): NWT71_21270 [UVG30254.1]
GH43+CBM91 (2): NWT71_22610 [UVG30504.1]; NWT71_03450 [UVG31639.1]
GH53 (1): NWT71_19640 [UVG29958.1]
GH77 (1): NWT71_01690 (MalQ) [UVG31315.1]
GH78 (1): NWT71_12125 [UVG33206.1]
GH91 (1): NWT71_24950 [UVG30917.1]
GH102 (1): NWT71_04680 (MltA) [UVG31861.1]
GH103 (1): NWT71_05290 (MltB) [UVG31977.1]
GH104 (1): NWT71_09055 [UVG33434.1]
GH105 (1): NWT71_09495 [UVG32726.1]
GH186 (2): NWT71_16405 (MdoG) [UVG29370.1]; NWT71_11845 [UVG33156.1]
GHnc (4): NWT71_14885 [UVG29103.1]; NWT71_00835 [UVG31156.1]; NWT71_26245 [UVG33724.1]; NWT71_16240 (YceG) [UVG29341.1]
GT2 (16): NWT71_14735 [UVG29075.1]; NWT71_16400 (MdoH) [UVG29369.1]; NWT71_08420 [UVG32541.1]; NWT71_26355 [UVG33764.1]; NWT71_26360 [UVG33765.1]; NWT71_00635 [UVG31120.1]; NWT71_08535 [UVG32564.1]; NWT71_23500 (PgaC) [UVG30664.1]; NWT71_01310 (ArnC) [UVG31244.1]; NWT71_01040 (BcsA) [UVG31192.1]; NWT71_00625 [UVG31118.1]; NWT71_00700 (fragment) [UVG33604.1]; NWT71_01390 [UVG31260.1]; NWT71_08440 [UVG32545.1]; NWT71_01090 (BcsA) [UVG31202.1]; NWT71_08525 [UVG32562.1]
GT4 (3): NWT71_00640 [UVG31121.1]; NWT71_00645 [UVG31122.1]; NWT71_08530 [UVG32563.1]
GT5 (1): NWT71_01650 (GlgA) [UVG31307.1]
GT9 (5): NWT71_00650 (RfaQ) [UVG31123.1]; NWT71_00675 (RfaC) [UVG31128.1]; NWT71_00660 [UVG31125.1]; NWT71_00680 (RfaF) [UVG31129.1]; NWT71_15685 [UVG33511.1]
GT19 (1): NWT71_20845 (LpxB) [UVG30176.1]
GT20 (1): NWT71_09480 (OtsA) [UVG32723.1]
GT26 (1): NWT71_24520 (RffM) [UVG30840.1]
GT28 (1): NWT71_21370 (MurG) [UVG30274.1]
GT30 (1): NWT71_00630 (WaaA) [UVG31119.1]
GT35 (3): NWT71_16735 [UVG29429.1]; NWT71_01685 (MalP) [UVG31314.1]; NWT71_01655 (GlgP) [UVG31308.1]
GT51 (4): NWT71_06570 (PbpC) [UVG32201.1]; NWT71_21000 (MrcB) [UVG30206.1]; NWT71_02515 (MtgA) [UVG31467.1]; NWT71_01785 (MrcA) [UVG31334.1]
GT56 (1): NWT71_24530 [UVG30842.1]
GT73 (1): NWT71_00670 [UVG31127.1]
GT83 (1): NWT71_01325 (ArnT) [UVG31247.1]
GT111+GT8 (1): NWT71_08515 [UVG32560.1]
GT119 (2): NWT71_18435 (MrdB) [UVG29734.1]; NWT71_21375 (FtsW) [UVG30275.1]
GT120 (1): NWT71_24525 (WzyE) [UVG30841.1]
GT121 (1): NWT71_00665 [UVG31126.1]
GT130 (1): NWT71_08455 [UVG32548.1]
PL22 (1): NWT71_04225 [UVG31778.1]
CE4 (1): NWT71_14425 (PuuE) [UVG33495.1]
CE4+GH153 (1): NWT71_23495 (PgaB) [UVG30663.1]
CE8 (1): NWT71_17810 [UVG29632.1]
CE9 (1): NWT71_18275 (NagA) [UVG29711.1]
CE11 (1): NWT71_21340 (LpxC) [UVG30268.1]
CBM34+GH13 (1): NWT71_20085 (MalZ) [UVG30042.1]
CBM41+CBM48+GH13 (1): NWT71_21020 (PulA) [UVG30209.1]
CBM48+GH13 (2): NWT71_01635 (GlgB) [UVG31304.1]; NWT71_01640 (GlgX) [UVG31305.1]
CBM50 (5): NWT71_14050 (LysM) [UVG28956.1]; NWT71_04940 (NlpD) [UVG31911.1]; NWT71_10150 [UVG32843.1]; NWT71_09585 (MepM) [UVG32742.1]; NWT71_03890 (ActS) [UVG31720.1]